A KEGG organism pathway
Organism: Flavobacterium ammonificans (Prokaryotes > Bacteria > Bacteroidota > Flavobacterium)
Derived from the reference map by orthology, which does not show that the pathway is active here.

[Reactions]
  di-trans,poly-cis-Undecaprenyl diphosphate => di-trans,poly-cis-Undecaprenyl phosphate. di-trans,poly-cis-Undecaprenyl diphosphate + H2O <=> di-trans,poly-cis-Undecaprenyl phosphate + Orthophosphate (R05627, EC 3.6.1.27). Catalysed by undecaprenyl-diphosphatase: uppP (SHINM13_03310); undecaprenyl-diphosphatase: SHINM13_01410.

This pathway is Teichoic acid biosynthesis - Flavobacterium ammonificans.
KEGG pathway fao00552
Class: Metabolism > Glycan biosynthesis and metabolism
